# Predicted complex OC90-PIP4P2
Organism: Homo sapiens
Complex Portal accession: CPX-23960

Components:
OC90 (Otoconin-90, UniProt Q02509)
PIP4P2 (Type 2 phosphatidylinositol 4,5-bisphosphate 4-phosphatase, UniProt Q8N4L2)

hu.MAP: huMAP3_02588.1
Evidence: machine learning method evidence used in automatic assertion (ECO:0008004)